A KEGG organism pathway
Organism: Galdieria sulphuraria (Eukaryotes > Plants > Red algae > Bangiophyceae)
Projected from a reference pathway through KEGG orthologs, so not all of it need apply to this organism.

Reaction sequence 1:
1. D-Fructose 6-phosphate <=> D-Mannose 6-phosphate. D-Mannose 6-phosphate <=> D-Fructose 6-phosphate (R00772, EC 5.3.1.8). Catalysed by mannose-6-phosphate isomerase: Gasu_38450.
2. D-Mannose 6-phosphate <=> D-Mannose 1-phosphate (R01818, EC 5.4.2.8). Catalysed by phosphomannomutase: Gasu_47860.
3. D-Mannose 1-phosphate => GDP-mannose. GTP + D-Mannose 1-phosphate <=> Diphosphate + GDP-mannose (R00885, EC 2.7.7.13). Catalysed by mannose-1-phosphate guanylyltransferase: Gasu_21890, Gasu_27870.

Further reactions:
* D-Fructose => D-Fructose 6-phosphate. ATP + D-Fructose <=> ADP + D-Fructose 6-phosphate (R00760, EC 2.7.1.4). Catalysed by fructokinase: Gasu_01610.
* D-Fructose 6-phosphate => D-Fructose 1,6-bisphosphate. ATP + D-Fructose 6-phosphate <=> ADP + D-Fructose 1,6-bisphosphate (R00756, EC 2.7.1.11). Catalysed by 6-phosphofructokinase 1: Gasu_03140, Gasu_21800, Gasu_33590, Gasu_60050.
* D-Fructose 1,6-bisphosphate => D-Fructose 6-phosphate. D-Fructose 1,6-bisphosphate + H2O <=> D-Fructose 6-phosphate + Orthophosphate (R00762, EC 3.1.3.11). Catalysed by fructose-1,6-bisphosphatase I: Gasu_02220, Gasu_13870, Gasu_54210, Gasu_54930.
* D-Fructose 6-phosphate <=> D-Fructose 1,6-bisphosphate. Diphosphate + D-Fructose 6-phosphate <=> Orthophosphate + D-Fructose 1,6-bisphosphate (R00764, EC 2.7.1.90). Catalysed by diphosphate-dependent phosphofructokinase: Gasu_20900.
* D-Fructose 1,6-bisphosphate <=> D-Glyceraldehyde 3-phosphate. D-Fructose 1,6-bisphosphate <=> Glycerone phosphate + D-Glyceraldehyde 3-phosphate (R01068, EC 4.1.2.13). Catalysed by fructose-bisphosphate aldolase, class I: Gasu_01050, Gasu_29160, Gasu_44510, Gasu_51810, Gasu_63700.
* D-Glyceraldehyde 3-phosphate <=> Glycerone phosphate (R01015, EC 5.3.1.1). Catalysed by triosephosphate isomerase (TIM): Gasu_29840.
* D-Fructose 1-phosphate <=> Glycerone phosphate + D-Glyceraldehyde (R02568, EC 4.1.2.13). Catalysed by fructose-bisphosphate aldolase, class I: Gasu_01050, Gasu_29160, Gasu_44510, Gasu_51810, Gasu_63700.
* D-Sorbitol <=> alpha-D-Glucose. D-Sorbitol + NADP+ <=> alpha-D-Glucose + NADPH + H+ (R01787, EC 1.1.1.21). Catalysed by aldehyde reductase: Gasu_34980.

This pathway is Fructose and mannose metabolism - Galdieria sulphuraria.
KEGG pathway gsl00051
Class: Metabolism > Carbohydrate metabolism

Modules complete in this genome:
* GDP-Man biosynthesis, Fru-6P => GDP-Man (M01000)
